Peptide metabolism in Brachyspira aalborgi PC3053II
Subsystem of AGORA2 Brachyspira aalborgi PC3053II, a genome-scale metabolic model of Brachyspira aalborgi PC3053II, version 2.01. It holds 18 reactions and 4 genes.

1. Hydrolysis of L-alanyl-L-aspartate, EC 3.4.11.23
   L-alanyl-L-aspartate + H2O ⇌ L-alanine + L-aspartate  (cytosol)
   Genes: Brachyspira_aalborgi_PC3053II__.RAST.CDS.1305 or Brachyspira_aalborgi_PC3053II__.RAST.CDS.1161 or Brachyspira_aalborgi_PC3053II__.RAST.CDS.2439 or Brachyspira_aalborgi_PC3053II__.RAST.CDS.670

2. Hydrolysis of L-alanyl-L-glutamine, EC 3.4.11.23
   L-alanyl-L-glutamine + H2O ⇌ L-alanine + L-glutamine  (cytosol)
   Genes: Brachyspira_aalborgi_PC3053II__.RAST.CDS.1305 or Brachyspira_aalborgi_PC3053II__.RAST.CDS.1161 or Brachyspira_aalborgi_PC3053II__.RAST.CDS.2439 or Brachyspira_aalborgi_PC3053II__.RAST.CDS.670

3. Hydrolysis of L-alanyl-L-glutamate, EC 3.4.11.23
   L-alanyl-L-glutamate + H2O ⇌ L-alanine + L-glutamate  (cytosol)
   Genes: Brachyspira_aalborgi_PC3053II__.RAST.CDS.1305 or Brachyspira_aalborgi_PC3053II__.RAST.CDS.1161 or Brachyspira_aalborgi_PC3053II__.RAST.CDS.2439 or Brachyspira_aalborgi_PC3053II__.RAST.CDS.670

4. Hydrolysis of L-alanylglycine, EC 3.4.11.23
   L-alanylglycine + H2O ⇌ L-alanine + Glycine  (cytosol)
   Genes: Brachyspira_aalborgi_PC3053II__.RAST.CDS.1305 or Brachyspira_aalborgi_PC3053II__.RAST.CDS.1161 or Brachyspira_aalborgi_PC3053II__.RAST.CDS.2439 or Brachyspira_aalborgi_PC3053II__.RAST.CDS.670

5. Hydrolysis of L-alanyl-L-histidine, EC 3.4.11.23
   L-alanyl-L-histidine + H2O ⇌ L-alanine + L-histidine  (cytosol)
   Genes: Brachyspira_aalborgi_PC3053II__.RAST.CDS.1305 or Brachyspira_aalborgi_PC3053II__.RAST.CDS.1161 or Brachyspira_aalborgi_PC3053II__.RAST.CDS.2439 or Brachyspira_aalborgi_PC3053II__.RAST.CDS.670

6. Hydrolysis of L-alanyl-L-leucine, EC 3.4.11.23
   L-alanyl-L-leucine + H2O ⇌ L-alanine + L-leucine  (cytosol)
   Genes: Brachyspira_aalborgi_PC3053II__.RAST.CDS.1305 or Brachyspira_aalborgi_PC3053II__.RAST.CDS.1161 or Brachyspira_aalborgi_PC3053II__.RAST.CDS.2439 or Brachyspira_aalborgi_PC3053II__.RAST.CDS.670

7. Hydrolysis of L-alanyl-L-threonine, EC 3.4.11.23
   L-alanyl-L-threonine + H2O ⇌ L-alanine + L-threonine  (cytosol)
   Genes: Brachyspira_aalborgi_PC3053II__.RAST.CDS.1305 or Brachyspira_aalborgi_PC3053II__.RAST.CDS.1161 or Brachyspira_aalborgi_PC3053II__.RAST.CDS.2439 or Brachyspira_aalborgi_PC3053II__.RAST.CDS.670

8. Hydrolysis of L-methionyl-L-alanine, EC 3.4.11.23
   H2O + L-methionyl-L-alanine ⇌ L-alanine + L-methionine  (cytosol)
   Genes: Brachyspira_aalborgi_PC3053II__.RAST.CDS.1305 or Brachyspira_aalborgi_PC3053II__.RAST.CDS.1161 or Brachyspira_aalborgi_PC3053II__.RAST.CDS.2439 or Brachyspira_aalborgi_PC3053II__.RAST.CDS.670

9. Hydrolysis of Glycyl-L-methionine, EC 3.4.11.23
   Glycyl-L-methionine + H2O ⇌ Glycine + L-methionine  (cytosol)
   Genes: Brachyspira_aalborgi_PC3053II__.RAST.CDS.1305 or Brachyspira_aalborgi_PC3053II__.RAST.CDS.1161 or Brachyspira_aalborgi_PC3053II__.RAST.CDS.2439 or Brachyspira_aalborgi_PC3053II__.RAST.CDS.670

10. Hydrolysis of Glycyl-L-asparagine, EC 3.4.11.23
   Glycyl-L-asparagine + H2O ⇌ L-asparagine + Glycine  (cytosol)
   Genes: Brachyspira_aalborgi_PC3053II__.RAST.CDS.1305 or Brachyspira_aalborgi_PC3053II__.RAST.CDS.1161 or Brachyspira_aalborgi_PC3053II__.RAST.CDS.2439 or Brachyspira_aalborgi_PC3053II__.RAST.CDS.670

11. Hydrolysis of Glycyl-L-aspartate, EC 3.4.11.23
   Glycyl-L-aspartate + H2O ⇌ L-aspartate + Glycine  (cytosol)
   Genes: Brachyspira_aalborgi_PC3053II__.RAST.CDS.1305 or Brachyspira_aalborgi_PC3053II__.RAST.CDS.1161 or Brachyspira_aalborgi_PC3053II__.RAST.CDS.2439 or Brachyspira_aalborgi_PC3053II__.RAST.CDS.670

12. Hydrolysis of Glycyl-L-glutamine, EC 3.4.11.23
   Glycyl-L-glutamine + H2O ⇌ L-glutamine + Glycine  (cytosol)
   Genes: Brachyspira_aalborgi_PC3053II__.RAST.CDS.1305 or Brachyspira_aalborgi_PC3053II__.RAST.CDS.1161 or Brachyspira_aalborgi_PC3053II__.RAST.CDS.2439 or Brachyspira_aalborgi_PC3053II__.RAST.CDS.670

13. Hydrolysis of Glycyl-L-glutamate, EC 3.4.11.23
   Glycyl-L-glutamate + H2O ⇌ L-glutamate + Glycine  (cytosol)
   Genes: Brachyspira_aalborgi_PC3053II__.RAST.CDS.1305 or Brachyspira_aalborgi_PC3053II__.RAST.CDS.1161 or Brachyspira_aalborgi_PC3053II__.RAST.CDS.2439 or Brachyspira_aalborgi_PC3053II__.RAST.CDS.670

14. Hydrolysis of Glycylleucine, EC 3.4.11.2
   Glycylleucine + H2O ⇌ Glycine + L-leucine  (cytosol)
   Genes: Brachyspira_aalborgi_PC3053II__.RAST.CDS.1305 or Brachyspira_aalborgi_PC3053II__.RAST.CDS.1161 or Brachyspira_aalborgi_PC3053II__.RAST.CDS.2439 or Brachyspira_aalborgi_PC3053II__.RAST.CDS.670

15. Hydrolysis of Glycylphenylalanine, EC 3.4.11.2
   Glycylphenylalanine + H2O ⇌ Glycine + L-phenylalanine  (cytosol)
   Genes: Brachyspira_aalborgi_PC3053II__.RAST.CDS.1305 or Brachyspira_aalborgi_PC3053II__.RAST.CDS.1161 or Brachyspira_aalborgi_PC3053II__.RAST.CDS.2439 or Brachyspira_aalborgi_PC3053II__.RAST.CDS.670

16. Hydrolysis of Prolylglycine, EC 3.4.13.18
   Glycylproline + H2O ⇌ Glycine + L-proline  (cytosol)
   Genes: Brachyspira_aalborgi_PC3053II__.RAST.CDS.1305 or Brachyspira_aalborgi_PC3053II__.RAST.CDS.1161 or Brachyspira_aalborgi_PC3053II__.RAST.CDS.2439 or Brachyspira_aalborgi_PC3053II__.RAST.CDS.670

17. Hydrolysis of Glycyl-L-tyrosine, EC 3.4.11.23
   Glycyl-L-tyrosine + H2O ⇌ Glycine + L-tyrosine  (cytosol)
   Genes: Brachyspira_aalborgi_PC3053II__.RAST.CDS.1305 or Brachyspira_aalborgi_PC3053II__.RAST.CDS.1161 or Brachyspira_aalborgi_PC3053II__.RAST.CDS.2439 or Brachyspira_aalborgi_PC3053II__.RAST.CDS.670

18. Gly-Cys aminopeptidase
   Gly-Cys + H2O → L-cysteine + Glycine  (cytosol)
   Genes: Brachyspira_aalborgi_PC3053II__.RAST.CDS.1305 or Brachyspira_aalborgi_PC3053II__.RAST.CDS.1161 or Brachyspira_aalborgi_PC3053II__.RAST.CDS.2439 or Brachyspira_aalborgi_PC3053II__.RAST.CDS.670